CRISPR-Cas system in Brachybacterium faecium DSM 4810

Genome GCF_000023405.1 (Actinomycetota); 1 of 46 orthologous groups present.

- Csa3, CRISPR-associated protein Csa3, CARF domain (COG3415): BFAE_RS08335 (WP_015775715.1, 283 aa)
Not found in this genome: Cas3 (COG1203), Csm5 (COG1332), Cmr4 (COG1336), Csm3 (COG1337), Cas2 (COG1343), Cas10 (COG1353), Cmr1 (COG1367), Csm2 (COG1421), Cas4 (COG1468), Csx1 (COG1517), Cas1 (COG1518), Csm4 (COG1567), Cas6 (COG1583), Cmr6 (COG1604), Cas5 (COG1688), Cmr3 (COG1769), Cas7 (COG1857), Cas3 (COG2254), Cmr5 (COG3337), Cas9 (COG3513), Cas7 (COG3649), Csm6 (COG4006), Cas4 (COG4343), Cas6a (COG5551), Cas10d (COG5930), Cas12a (COG5931), Cas3f (COG5932), Cas5f (COG5933), Cas6e (COG5934), Cas6f (COG5935), Cas7f (COG5936), Cas8a4 (COG5937), Cas8b1 (COG5938), Cas8b2 (COG5939), Cas8b3 (COG5940), Cas8c (COG5941), Cas8e (COG5942), Cas8f (COG5943), Cas8g1 (COG5944), Csb1gr7 (COG5945), Csb5gr5 (COG5946), Csc1gr5 (COG5947), Csc2gr7 (COG5948), Cse2gr11 (COG5949), Csx10gr5 (COG5950)
